A KEGG organism pathway
Organism: Myotis brandtii (Brandt's bat) (Eukaryotes > Animals > Mammals > Chiroptera)
Derived from the reference map by orthology, which does not show that the pathway is active here.

Reactions
- L-Cysteine => 3-Sulfino-L-alanine. L-Cysteine + Oxygen <=> 3-Sulfino-L-alanine (R00893, EC 1.13.11.20). Catalysed by cysteine dioxygenase: CDO1 (102241071).
- L-Cysteate => Taurine. L-Cysteate <=> Taurine + CO2 (R01682, EC 4.1.1.15, 4.1.1.29). Catalysed by glutamate decarboxylase: GAD2 (102241538), GAD1 (102255123); sulfinoalanine decarboxylase / aspartate 1-decarboxylase: GADL1 (102248777), CSAD (102260711).
- Taurine => 5-L-Glutamyl-taurine. (5-L-Glutamyl)-peptide + Taurine <=> Peptide + 5-L-Glutamyl-taurine (R01687, EC 2.3.2.2). Catalysed by gamma-glutamyltranspeptidase / glutathione hydrolase: GGT7 (102241706), GGT6 (102259017); gamma-glutamyltranspeptidase / glutathione hydrolase / leukotriene-C4 hydrolase: GGT5 (102249132), GGT1 (102249421).
- Taurine => Taurocholate. Choloyl-CoA + Taurine <=> CoA + Taurocholate (R03720, EC 2.3.1.65). Catalysed by bile acid-CoA:amino acid N-acyltransferase: 102262596, 102263115.
- 3-Sulfino-L-alanine => Hypotaurine. 3-Sulfino-L-alanine <=> Hypotaurine + CO2 (R02466, EC 4.1.1.15, 4.1.1.29). Catalysed by glutamate decarboxylase: GAD2, GAD1; sulfinoalanine decarboxylase / aspartate 1-decarboxylase: GADL1, CSAD.
- Hypotaurine => Taurine. Hypotaurine + NADPH + H+ + Oxygen <=> Taurine + NADP+ + H2O (R12959, EC 1.8.1.-). Catalysed by dimethylaniline monooxygenase (N-oxide forming) / hypotaurine monooxygenase: FMO5 (102252019), 102255895, FMO2 (102256395), FMO1 (102256699).
- Cysteamine => Hypotaurine. Cysteamine + Oxygen <=> Hypotaurine (R02467, EC 1.13.11.19). Catalysed by cysteamine dioxygenase: ADO (102256478).

The pathway described above: Taurine and hypotaurine metabolism - Myotis brandtii (Brandt's bat)
KEGG pathway myb00430
Class: Metabolism > Metabolism of other amino acids
